Organism: Blastococcus aggregatus. Proteins placed by automatic annotation (unreviewed entries).

Sub-pathway: L-serine from 3-phospho-D-glycerate
Step 1 of 3: phosphoglycerate dehydrogenase (EC 1.1.1.95); 2-oxoglutarate reductase (EC 1.1.1.399). Genes: SAMN05660748_1392 (A0A285V3H1), SAMN05660748_2287 (A0A285V672)
  (2R)-3-phosphoglycerate + NAD(+) = 3-phosphooxypyruvate + NADH + H(+) [RHEA:12641]
  (R)-2-hydroxyglutarate + NAD(+) = 2-oxoglutarate + NADH + H(+) [RHEA:49612]
Step 2 of 3: phosphoserine transaminase (EC 2.6.1.52). Genes: serC (SAMN05660748_0735, A0A285UZL8)
  O-phospho-L-serine + 2-oxoglutarate = 3-phosphooxypyruvate + L-glutamate [RHEA:14329]
  4-(phosphooxy)-L-threonine + 2-oxoglutarate = (R)-3-hydroxy-2-oxo-4-phosphooxybutanoate + L-glutamate [RHEA:16573]
Step 3 of 3: phosphoserine phosphatase (EC 3.1.3.3). Genes: SAMN05660748_0272 (A0A285V1V3)
  O-phospho-L-serine + H2O = L-serine + phosphate [RHEA:21208]
  O-phospho-D-serine + H2O = D-serine + phosphate [RHEA:24873]

Pathway: L-serine biosynthesis (amino-acid biosynthesis) in Blastococcus aggregatus.
